Inorganic Ion Transport and Metabolism in Oceanobacillus rekensis PT 11
Subsystem of EMBL GEMs Oceanobacillus rekensis PT 11, a genome-scale metabolic model of Oceanobacillus rekensis PT 11. It holds 21 reactions and 9 genes.
The model file names no subsystems; reactions are grouped by the subsystem or pathway that their identifiers have in BiGG, VMH, KEGG or MetaCyc, so a group may be only a fragment of its pathway.

1. Calcium / sodium antiporter (1:1) (CAt6pp)
   Calcium [cytosol] + Sodium [periplasm] <-> Sodium [cytosol] + Calcium [periplasm]
   Genes: WP_087974382.1

2. Cadmium (+2) transport in via permease (no H+) (CD2tpp)
   Cadmium [periplasm] -> Cadmium [cytosol]
   Genes: WP_087972628.1

3. Chloride transport out via proton antiport (2:1) (periplasm) (CLt3_2pp)
   H+ [cytosol] + 2 Chloride [periplasm] -> 2 Chloride [cytosol] + H+ [periplasm]

4. Cuprous Oxidase (Cu+1) (CU1Opp), EC 1.16.3
   4 Cu+ + 4 H+ + O2 -> 4 Cu2+ + 2 H2O  (periplasm)
   Genes: WP_087971988.1 or WP_087974981.1

5. Copper transport in via permease (no H+) (CU2tpp)
   Cu2+ [periplasm] -> Cu2+ [cytosol]
   Genes: WP_087972628.1

6. FMNH2-dependent monooxygenase (FDMO), EC 1.14.14.5
   Reduced FMN + Isethionic acid + O2 -> FMN + Glycolaldehyde + H+ + H2O + Sulfite  (cytosol)

7. FMNH2-dependent monooxygenase (ethanesulfonate) (FDMO3)
   Ethanesulfonate + Reduced FMN + O2 -> Acetaldehyde + FMN + H+ + H2O + Sulfite  (cytosol)

8. Iron (II) transport via ABC system (periplasm) (FE2abcpp)
   ATP [cytosol] + H2O [cytosol] + Fe2+ [periplasm] -> ADP [cytosol] + Fe2+ [cytosol] + H+ [cytosol] + Phosphate [cytosol]
   Genes: WP_087974865.1

9. Iron (+2) transport in via permease (no H+) (FE2tpp)
   Fe2+ [periplasm] -> Fe2+ [cytosol]
   Genes: WP_087972628.1

10. Ferroxidase (FEROpp), EC 1.16.3.1
   4 Fe2+ + 4 H+ + O2 -> 4 Fe3+ + 2 H2O  (periplasm)
   Genes: WP_087971988.1 or WP_087974981.1

11. Potassium transport out via proton antiport (periplasm) (Kt3pp)
   Potassium [cytosol] + H+ [periplasm] -> H+ [cytosol] + Potassium [periplasm]
   Genes: WP_087975096.1

12. Magnesium (Mg+2) ABC transporter (ubtake, periplasm) (MG2uabcpp), EC 3.6.3.2
   ATP [cytosol] + H2O [cytosol] + Magnesium [periplasm] -> ADP [cytosol] + H+ [cytosol] + Magnesium [cytosol] + Phosphate [cytosol]
   Genes: WP_087975016.1

13. Manganese transport in via permease (no H+) (MN2tpp)
   Mn2+ [periplasm] -> Mn2+ [cytosol]
   Genes: WP_087972628.1

14. Sodium transport out via proton antiport (cytoplasm to periplasm) (NAt3pp)
   Sodium [cytosol] + H+ [periplasm] -> H+ [cytosol] + Sodium [periplasm]
   Genes: WP_087973692.1 or WP_087975096.1

15. Ammonia reversible transport (periplasm) (NH4tpp)
   Ammonium [periplasm] <-> Ammonium [cytosol]
   Genes: none (spontaneous)

16. Nickle (Ni+2) transport out via proton antiport (periplasm) (NI2t3pp)
   Nickel [cytosol] + H+ [periplasm] -> H+ [cytosol] + Nickel [periplasm]

17. O2 transport via diffusion (periplasm) (O2tpp)
   O2 [periplasm] <-> O2 [cytosol]
   Genes: none (spontaneous)

18. Sulfate transport in via proton symport (periplasm to cytoplasm) (SO4t2pp)
   H+ [periplasm] + Sulfate [periplasm] -> H+ [cytosol] + Sulfate [cytosol]

19. Zinc transport in via permease (no H+) (ZN2tpp)
   Zinc [periplasm] -> Zinc [cytosol]
   Genes: WP_087972628.1

20. Cobalt (Co+2) ABC transporter (periplasm) (COBALT2abcpp)
   ATP [cytosol] + Co2+ [cytosol] + H2O [cytosol] -> ADP [cytosol] + H+ [cytosol] + Phosphate [cytosol] + Co2+ [periplasm]
   Genes: WP_087972694.1

21. Cobalt transport in via permease (no H+) (COBALT2tpp)
   Co2+ [periplasm] -> Co2+ [cytosol]
   Genes: WP_087972628.1

Genes: WP_087974382.1, WP_087972628.1, WP_087972694.1, WP_087971988.1, WP_087974981.1, WP_087974865.1, WP_087975096.1, WP_087975016.1, WP_087973692.1